A KEGG organism pathway
Organism: Corynebacterium incognitum (Prokaryotes > Bacteria > Actinomycetota > Corynebacterium)
Genes are placed on KEGG's reference pathway by orthology. The organism may not use every step.
Only part of this genome's gene assignments is listed here.

## Genes
  H0194_07310: DNA-directed RNA polymerase subunit beta' [K03046; EC 2.7.7.6]

Name of this pathway: RNA polymerase - Corynebacterium incognitum
KEGG pathway cik03020
Class: Genetic Information Processing > Transcription
